# Cytokine-cytokine receptor interaction - Hylobates moloch (silvery gibbon)
KEGG pathway hmh04060
Organism: Hylobates moloch (silvery gibbon) (Eukaryotes > Animals > Mammals > Primates)
The steps and any description are KEGG's general ones. This genome's genes are matched to them by orthology.
Class: Environmental Information Processing > Signaling molecules and interaction

Cytokines are soluble extracellular proteins or glycoproteins that are crucial intercellular regulators and mobilizers of cells engaged in innate as well as adaptive inflammatory host defenses, cell growth, differentiation, cell death, angiogenesis, and development and repair processes aimed at the restoration of homeostasis. Cytokines are released by various cells in the body, usually in response to an activating stimulus, and they induce responses through binding to specific receptors on the cell surface of target cells. Cytokines can be grouped by structure into different families and their receptors can likewise be grouped.

## Interactions and regulation (reference wiring, genes placed by orthology)
Key: -> activation, -| inhibition, => induced expression, =| repressed expression, --- binding, -+- dissociation, ..> indirect effect, -/- lost interaction, ... state change.
IL6 -> the complex of IL6ST + IL6R
116458330 [IFNA] group (116458330 [IFNA], 116458331 [IFNA], 116458332 [IFNA], 116458527 [IFNA], 116458611 [IFNA], 116458660 [IFNA]) -> the complex of IFNAR2 + IFNAR1
TNF -> TNFRSF1B
CCL1 -> CCR8; ACKR4
CCL25 -> CCR9; ACKR4
CCL19 -> ACKR4; CCR7
CCL21 -> ACKR4; CCR7
CCL3L3/116474111 [CCL3] -> CCR5
116474526 [CCL4] -> CCR5
CXCL1/116466971 [CXCL1_2_3]/116475080 [CXCL1_2_3] -> CXCR1/116810665 [CXCR1]; CXCR2
CXCL5/CXCL6 -> CXCR1/116810665 [CXCR1]; CXCR2
CXCL8 -> CXCR1/116810665 [CXCR1]; CXCR2
IL2 -> the complex of IL2RG + IL2RB + IL2RA; the complex of IL2RG + IL2RB
IL4 -> the complex of IL4R + IL2RG
IL7 -> the complex of IL7R + IL2RG
IL11 -> the complex of IL11RA group (IL11RA, 116465171 [IL11RA], 116465332 [IL11RA], 116465538 [IL11RA]) + IL6ST
IL12B/116463392 [IL12A]/116463424 [IL12A] -> the complex of IL12RB2 + IL12RB1
IL23A -> the complex of IL12RB1 + IL23R
IFNB1 -> the complex of IFNAR2 + IFNAR1
IFNW1 -> the complex of IFNAR2 + IFNAR1
IFNK -> the complex of IFNAR2 + IFNAR1
IFNE -> the complex of IFNAR2 + IFNAR1
IFNG -> the complex of IFNGR2 + IFNGR1
LTA -> TNFRSF1B; LTBR; TNFRSF14
LTB -> LTBR
TNFSF14 -> LTBR; TNFRSF14
FASLG -> FAS
TGFB1 is linked to the complex of TGFBR1 + TGFBR2 (relation type not given)
TGFB2 is linked to the complex of TGFBR1 + TGFBR2 (relation type not given)
TGFB3 is linked to the complex of TGFBR1 + TGFBR2 and the complex of ACVRL1 + TGFBR2 (relation type not given)
GDF15 is linked to TGFBR2 (relation type not given)
BMP2 -> the complex of BMPR1A/116468683 [BMPR1A] + ACVR2A; the complex of BMPR1A/116468683 [BMPR1A] + ACVR2B; the complex of BMPR1A/116468683 [BMPR1A] + BMPR2; the complex of ACVR2A + BMPR1B; the complex of BMPR1B + ACVR2B; the complex of BMPR2 + BMPR1B
BMP4 -> the complex of BMPR1A/116468683 [BMPR1A] + ACVR2A; the complex of BMPR1A/116468683 [BMPR1A] + ACVR2B; the complex of BMPR1A/116468683 [BMPR1A] + BMPR2; the complex of ACVR2A + BMPR1B; the complex of BMPR1B + ACVR2B; the complex of BMPR2 + BMPR1B
GDF5 -> the complex of BMPR1A/116468683 [BMPR1A] + ACVR2A; the complex of BMPR1A/116468683 [BMPR1A] + ACVR2B; the complex of BMPR1A/116468683 [BMPR1A] + BMPR2; the complex of ACVR2A + BMPR1B; the complex of BMPR1B + ACVR2B; the complex of BMPR2 + BMPR1B
GDF6 -> the complex of BMPR1A/116468683 [BMPR1A] + ACVR2A; the complex of BMPR1A/116468683 [BMPR1A] + ACVR2B; the complex of BMPR1A/116468683 [BMPR1A] + BMPR2; the complex of ACVR2A + BMPR1B; the complex of BMPR1B + ACVR2B; the complex of BMPR2 + BMPR1B
CCL17 -> CCR4
CCL22 -> CCR4
CCL5 -> CCR4; CCR5; CCR3; CCR1
PPBP -> CXCR2
PF4/PF4V1 -> CXCR3
CXCL9 -> CXCR3
CXCL10 -> CXCR3
CXCL11 -> CXCR3
IL9 -> the complex of IL9R + IL2RG
IL15 -> the complex of IL15RA + IL2RG + IL2RB
IL21 -> the complex of IL21R + IL2RG
IL27/EBI3 -> the complex of IL27RA + IL6ST
IL31 -> the complex of IL31RA + OSMR
IL1A -> the complex of IL1RAP + IL1R1; IL1R2
IL1B -> the complex of IL1RAP + IL1R1; IL1R2
IL1RN -> IL1R2
IL1RN -| the complex of IL1RAP + IL1R1
IL36RN -> the complex of IL1RAP + IL36R
TNFSF15 -> TNFRSF25
TNFSF10 -> TNFRSF10B/TNFRSF10A; 116462000 [TNFRSF10C]
GDF2 is linked to the complex of ACVRL1 + ACVR2A and the complex of ACVRL1 + BMPR2 (relation type not given)
BMP10 is linked to the complex of ACVRL1 + ACVR2A and the complex of ACVRL1 + BMPR2 (relation type not given)
INHA is linked to ACVR2A and ACVR2B (relation type not given)
BMP3 is linked to ACVR2B (relation type not given)
GDF7 -> the complex of BMPR1A/116468683 [BMPR1A] + ACVR2A; the complex of BMPR1A/116468683 [BMPR1A] + ACVR2B; the complex of BMPR1A/116468683 [BMPR1A] + BMPR2; the complex of ACVR2A + BMPR1B; the complex of BMPR1B + ACVR2B; the complex of BMPR2 + BMPR1B
BMP15 -> the complex of BMPR2 + BMPR1B
CCL3L3/116474111 [CCL3] -> CCR1
CCL8 -> CCR5; ACKR4; CCR2; CCR1
CCL14 -> CCR1
CXCL13 -> CXCR3; CXCR5
CXCL12 -> CXCR4; ACKR3
CXCL16 -> CXCR6
TSLP -> the complex of 116484685 [TSLPR] + IL7R
IL3 -> CSF2RB
CLCF1 -> the complex of CNTFR + LIFR + IL6ST
CTF1/116470410 [CTF2] -> the complex of LIFR + IL6ST
LIF -> the complex of LIFR + IL6ST
116484194 [IL36B] -> the complex of IL1RAP + IL36R
IL36G -> the complex of IL1RAP + IL36R
IL38 -> the complex of IL1RAP + IL36R
IL37 -> the complex of IL18RAP + IL18R1
IL18 -> the complex of IL18RAP + IL18R1
EDA -> EDAR
EDA -> EDA2R
NGF -> NGFR
GDF10 is linked to the complex of ACVR1B + ACVR2A (relation type not given)
GDF11 is linked to the complex of TGFBR1 + ACVR2A, the complex of TGFBR1 + ACVR2B, the complex of ACVR1B + ACVR2A and the complex of ACVR1B + ACVR2B (relation type not given)
CCL16 -> CCR1
CCL23/CCL15 -> CCR1
CCL23/CCL15 -> CCR3
CCL13 -> CCR1; CCR3; ACKR4; CCR2
IL5 -> the complex of IL5RA + CSF2RB
CSF2 -> the complex of CSF2RB + CSF2RA
IL4 -> IL4R; the complex of IL13RA1 + IL4R; the complex of IL4R + IL13RA2
OSM -> the complex of LIFR + IL6ST
OSM -> the complex of OSMR + IL6ST
IL17A -> the complex of IL17RA + IL17RC
IL33 -> the complex of IL33R + IL1RAP
TNFSF11 -> TNFRSF11B; TNFRSF11A
TNFSF12 -> TNFRSF12A
CD70 -> CD27
TNFSF8 -> TNFRSF8
INHBA is linked to the complex of ACVR1B + ACVR2A and the complex of ACVR1B + ACVR2B (relation type not given)
INHBB is linked to the complex of ACVR1B + ACVR2A, the complex of ACVR1B + ACVR2B, the complex of ACVR1C + ACVR2A and the complex of ACVR1C + ACVR2B (relation type not given)
GDF1 is linked to the complex of ACVR1B + ACVR2A, the complex of ACVR1B + ACVR2B, the complex of ACVR1C + ACVR2A and the complex of ACVR1C + ACVR2B (relation type not given)
GDF3 is linked to the complex of ACVR1B + ACVR2A, the complex of ACVR1B + ACVR2B, the complex of ACVR1C + ACVR2A and the complex of ACVR1C + ACVR2B (relation type not given)
NODAL is linked to the complex of ACVR1B + ACVR2A, the complex of ACVR1B + ACVR2B, the complex of ACVR1C + ACVR2A and the complex of ACVR1C + ACVR2B (relation type not given)
MSTN -> the complex of TGFBR1 + ACVR2B; the complex of ACVR1B + ACVR2B
BMP5 -> the complex of ACVR2A + ACVR1; the complex of ACVR1 + ACVR2B; the complex of BMPR2 + ACVR1; the complex of BMPR1A/116468683 [BMPR1A] + ACVR2A; the complex of BMPR1A/116468683 [BMPR1A] + ACVR2B; the complex of BMPR1A/116468683 [BMPR1A] + BMPR2; the complex of BMPR1B + ACVR2A; the complex of BMPR1B + ACVR2B; the complex of BMPR2 + BMPR1B
BMP6 -> the complex of ACVR2A + ACVR1; the complex of ACVR1 + ACVR2B; the complex of BMPR2 + ACVR1; the complex of BMPR1A/116468683 [BMPR1A] + ACVR2A; the complex of BMPR1A/116468683 [BMPR1A] + ACVR2B; the complex of BMPR1A/116468683 [BMPR1A] + BMPR2; the complex of BMPR1B + ACVR2A; the complex of BMPR1B + ACVR2B; the complex of BMPR2 + BMPR1B
BMP7 -> the complex of ACVR2A + ACVR1; the complex of ACVR1 + ACVR2B; the complex of BMPR2 + ACVR1; the complex of BMPR1A/116468683 [BMPR1A] + ACVR2A; the complex of BMPR1A/116468683 [BMPR1A] + ACVR2B; the complex of BMPR1A/116468683 [BMPR1A] + BMPR2; the complex of BMPR1B + ACVR2A; the complex of BMPR1B + ACVR2B; the complex of BMPR2 + BMPR1B
BMP8A -> the complex of ACVR2A + ACVR1; the complex of ACVR1 + ACVR2B; the complex of BMPR2 + ACVR1; the complex of BMPR1A/116468683 [BMPR1A] + ACVR2A; the complex of BMPR1A/116468683 [BMPR1A] + ACVR2B; the complex of BMPR1A/116468683 [BMPR1A] + BMPR2; the complex of BMPR1B + ACVR2A; the complex of BMPR1B + ACVR2B; the complex of BMPR2 + BMPR1B
CCL7 -> CCR1; CCR3; CCR2
116474482 [CCL2] -> CCR2
CCL24 -> CCR3
CCL26 -> CCR3
116472306 [XCL]/116472307 [XCL] -> XCR1
IL13 -> the complex of IL13RA1 + IL4R; the complex of IL4R + IL13RA2; IL13RA1; IL13RA2
IL10 -> the complex of IL10RB + IL10RA
IL19 -> the complex of IL20RA + IL20RB
IL17F -> the complex of IL17RA + IL17RC
IL17B -> IL17RB
IL17C -> IL17RE
CD40LG -> CD40
TNFSF9 -> TNFRSF9
TNFSF4 -> TNFRSF4
TNFSF18 -> TNFRSF18
GDF9 is linked to the complex of ACVR1B + BMPR2 (relation type not given)
CCL27/116812906 [CCL27] -> CCR2; CCR3; CCR10
CCL28 -> CCR3; CCR10
CCL20 -> CCR6
CX3CL1 -> CX3CR1
116463856 [EPO]/116463860 [EPO] -> EPOR
116458733 [GH] -> GHR
PRL -> PRLR
THPO -> MPL
IL20 -> the complex of IL20RA + IL20RB; the complex of IL22RA1 + IL20RB
IL24 -> the complex of IL20RA + IL20RB; the complex of IL22RA1 + IL20RB
IL22 -> the complex of IL10RB + IL22RA1
IL26 -> the complex of IL20RA + IL10RB
IL25 -> the complex of IL17RB + IL17RA
IL16 -> CD4
TNFSF13 -> TNFRSF17; TNFRSF13B
TNFSF13B -> TNFRSF17; TNFRSF13B; TNFRSF13C
AMH is linked to the complex of ACVR1 + AMHR2 and the complex of BMPR1A/116468683 [BMPR1A] + AMHR2 (relation type not given)
CSF3 -> CSF3R
LEP -> LEPR
116480691 [IFNL2_3] -> the complex of IL10RB + IFNLR1
IFNL1 -> the complex of IL10RB + IFNLR1
IL34 -> CSF1R
CSF1 -> CSF1R

## Genes
TGFB3 (116456166): transforming growth factor beta-3 proprotein [K13377]
LIFR (116456561): leukemia inhibitory factor receptor [K05058]
IL7R (116456636): interleukin-7 receptor subunit alpha [K05072]
RELL1 (116456724): RELT-like protein 1 [K26541]
PRLR (116456814): prolactin receptor [K05081]
GHR (116456888): growth hormone receptor [K05080]
CCL28 (116456976): C-C motif chemokine 28 isoform X1 [K05513]
OSMR (116457092): oncostatin-M-specific receptor subunit beta isoform X2 [K05057]
LEPR (116457283): leptin receptor [K05062]
IL24 (116457467): interleukin-24 isoform X1 [K22668]
TGFB2 (116457529): transforming growth factor beta-2 proprotein isoform X1 [K13376]
IL10 (116457671): interleukin-10 [K05443]
IL19 (116457673): interleukin-19 [K05444]
IL20 (116457692): interleukin-20 isoform X1 [K22667]
BMPR1B (116457737): bone morphogenetic protein receptor type-1B isoform X1 [K13578; EC 2.7.11.30]
FAS (116457822): tumor necrosis factor receptor superfamily member 6 isoform X2 [K04390]
116458330: interferon alpha [K05414]
116458331: interferon alpha [K05414]
116458332: interferon alpha [K05414]
116458527: interferon alpha [K05414]
TNFRSF13C (116458548): tumor necrosis factor receptor superfamily member 13C [K05151]
IL17RA (116458598): interleukin-17 receptor A [K05164]
OSM (116458600): oncostatin-M [K05418]
IFNE (116458609): interferon epsilon [K05442]
116458611: interferon alpha [K05414]
116458660: interferon alpha [K05414]
IL2RB (116458708): interleukin-2 receptor subunit beta [K05069]
116458733: growth hormone [K05438]
IL33 (116458802): interleukin-33 [K12967]
IFNB1 (116458843): interferon beta [K05415]
CSF2RB (116458855): cytokine receptor common subunit beta isoform X1 [K04738]
LIF (116458892): leukemia inhibitory factor [K05419]
NODAL (116458996): nodal homolog isoform X1 [K04666]
TNFSF12 (116459037): tumor necrosis factor ligand superfamily member 12 isoform X2 [K05474]
TNFSF13 (116459038): tumor necrosis factor ligand superfamily member 13 isoform X2 [K05475]
CXCL16 (116459233): C-X-C motif chemokine 16 [K10035]
IFNW1 (116459314): interferon omega-1 [K05440]
BMP5 (116459698): bone morphogenetic protein 5 isoform X1 [K04663]
PRL (116459715): prolactin isoform X2 [K05439]
TNFRSF21 (116459944): tumor necrosis factor receptor superfamily member 21 [K05157]
IL17A (116459965): interleukin-17A [K05489]
IL17F (116459967): interleukin-17F [K05494]
LTA (116460113): lymphotoxin-alpha [K05468]
TNF (116460115): tumor necrosis factor isoform X2 [K03156]
LTB (116460116): lymphotoxin-beta isoform X1 [K03157]
BMP6 (116460202): bone morphogenetic protein 6 [K16620]
BMPR1A (116460515): bone morphogenetic protein receptor type-1A [K04673; EC 2.7.11.30]
GDF5 (116460888): growth/differentiation factor 5 [K04664]
BMP7 (116461062): bone morphogenetic protein 7 [K16621]
CD40 (116461078): tumor necrosis factor receptor superfamily member 5 isoform X1 [K03160]
BMP2 (116461210): bone morphogenetic protein 2 [K21283]
CXCL12 (116461227): stromal cell-derived factor 1 isoform X2 [K10031]
IL20RB (116461680): interleukin-20 receptor subunit beta isoform X2 [K05137]
ACVR1B (116461691): activin receptor type-1B isoform X2 [K13567; EC 2.7.11.30]
ACVRL1 (116461918): serine/threonine-protein kinase receptor R3 [K13594; EC 2.7.11.30]
TNFRSF10B (116461997): tumor necrosis factor receptor superfamily member 10B isoform X1 [K04722]
116462000: tumor necrosis factor receptor superfamily member 10C [K22701]
TNFRSF10A (116462001): tumor necrosis factor receptor superfamily member 10A isoform X1 [K04722]
ACKR4 (116462007): atypical chemokine receptor 4 [K04186]
TNFRSF12A (116462241): tumor necrosis factor receptor superfamily member 12A [K05149]
TNFRSF17 (116462310): tumor necrosis factor receptor superfamily member 17 [K05153]
ACVR2A (116462882): activin receptor type-2A isoform X2 [K04670; EC 2.7.11.30]
CXCR4 (116462920): C-X-C chemokine receptor type 4 isoform X1 [K04189]
INHBB (116462973): inhibin beta B chain [K22687]
116463392: interleukin-12 subunit alpha [K05406]
116463424: interleukin-12 subunit alpha [K05406]
116463856: erythropoietin [K05437]
116463860: erythropoietin [K05437]
IL6ST (116463892): interleukin-6 receptor subunit beta isoform X1 [K05060]
IL31RA (116463893): interleukin-31 receptor subunit alpha [K22630]
IL2RG (116464897): cytokine receptor common subunit gamma [K05070]
TNFRSF14 (116465011): tumor necrosis factor receptor superfamily member 14 isoform X2 [K05152]
116465171: interleukin 11 receptor alpha [K05056]
116465332: interleukin 11 receptor alpha [K05056]
116465538: interleukin 11 receptor alpha [K05056]
CCL25 (116465718): C-C motif chemokine 25 [K13072]
IL5RA (116466288): interleukin-5 receptor subunit alpha [K05067]
IL17RE (116466713): interleukin-17 receptor E isoform X1 [K05168]
IL17RC (116466714): interleukin-17 receptor C isoform X1 [K05166]
CXCL9 (116466780): C-X-C motif chemokine 9 [K05416]
CXCL11 (116466788): C-X-C motif chemokine 11 isoform X1 [K12672]
CXCL10 (116466806): C-X-C motif chemokine 10 [K12671]
IL15RA (116466882): interleukin-15 receptor subunit alpha isoform X1 [K05074]
116466971: C-X-C motif chemokine 1/2/3 [K05505]
CXCL5 (116466982): C-X-C motif chemokine 5 [K05506]
PPBP (116466991): platelet basic protein [K10029]
PF4 (116466995): platelet factor 4 [K05407]
CXCL8 (116467002): interleukin-8 [K10030]
TNFRSF19 (116467154): tumor necrosis factor receptor superfamily member 19 [K05155]
IL2RA (116467163): interleukin-2 receptor subunit alpha isoform X1 [K05068]
IL17D (116467179): interleukin-17D isoform X1 [K05492]
TNFSF11 (116467215): tumor necrosis factor ligand superfamily member 11 isoform X1 [K05473]
TNFSF13B (116467556): tumor necrosis factor ligand superfamily member 13B [K05476]
NGF (116468350): beta-nerve growth factor [K02582]
IL23R (116468409): interleukin-23 receptor [K05065]
TNFRSF11A (116468497): tumor necrosis factor receptor superfamily member 11A [K05147]
116468683: LOW QUALITY PROTEIN: bone morphogenetic protein receptor type-1A-like [K04673; EC 2.7.11.30]
CLCF1 (116469074): cardiotrophin-like cytokine factor 1 isoform X1 [K05421]
IL6R (116469359): interleukin-6 receptor subunit alpha isoform X1 [K05055]
CSF1 (116469641): macrophage colony-stimulating factor 1 [K05453]
IL12RB2 (116469921): interleukin-12 receptor subunit beta-2 isoform X1 [K05064]
IL27 (116470248): interleukin-27 subunit alpha [K22629]
CSF2 (116470324): granulocyte-macrophage colony-stimulating factor [K05427]
IL3 (116470325): interleukin-3 [K04736]
TSLP (116470361): thymic stromal lymphopoietin isoform X1 [K05436]
CTF1 (116470409): cardiotrophin-1 isoform X2 [K05422]
116470410: cardiotrophin 2 [K24382]
CCL22 (116470441): C-C motif chemokine 22 [K21095]
IL9 (116470466): interleukin-9 [K05432]
IL17C (116470717): interleukin-17C [K05491]
GDF9 (116470829): growth/differentiation factor 9 isoform X1 [K22673]
IL4 (116470836): interleukin-4 isoform X1 [K05430]
IL13 (116470838): interleukin-13 isoform X3 [K05435]
IL5 (116470839): interleukin-5 [K05428]
IL4R (116471167): interleukin-4 receptor subunit alpha isoform X1 [K05071]
IL21R (116471169): interleukin-21 receptor isoform X2 [K05075]
CX3CL1 (116471297): fractalkine [K05508]
CCL17 (116471298): C-C motif chemokine 17 [K21083]
IL34 (116471481): interleukin-34 isoform X1 [K22633]
CXCL14 (116471529): C-X-C motif chemokine 14 [K10033]
RELL2 (116471644): RELT-like protein 2 [K26541]
IL17B (116471699): interleukin-17B [K05490]
CSF1R (116471709): macrophage colony-stimulating factor 1 receptor [K05090; EC 2.7.10.1]
IL12B (116471783): interleukin-12 subunit beta [K05425]
FASLG (116472296): tumor necrosis factor ligand superfamily member 6 isoform X1 [K04389]
116472306: C motif chemokine [K05507]
116472307: C motif chemokine [K05507]
CCR5 (116472337): C-C chemokine receptor type 5 [K04180]
XCR1 (116472338): chemokine XC receptor 1 [K04193]
CCR4 (116472356): C-C chemokine receptor type 4 [K04179]
LTBR (116472576): tumor necrosis factor receptor superfamily member 3 isoform X1 [K03159]
CD27 (116472577): CD27 antigen isoform X2 [K05144]
CD4 (116472598): T-cell surface glycoprotein CD4 [K06454]
GDF3 (116472632): growth/differentiation factor 3 [K22672]
IFNGR1 (116472865): interferon gamma receptor 1 isoform X1 [K05132]
CSF3R (116472954): granulocyte colony-stimulating factor receptor [K05061]
BMP8A (116472988): bone morphogenetic protein 8A [K16622]
MPL (116473043): thrombopoietin receptor [K05082]
TNFSF4 (116473226): tumor necrosis factor ligand superfamily member 4 isoform X1 [K05469]
TNFSF18 (116473229): LOW QUALITY PROTEIN: tumor necrosis factor ligand superfamily member 18 [K05479]
IL17RB (116473370): interleukin-17 receptor B isoform X1 [K05165]
CCR2 (116473550): C-C chemokine receptor type 2 [K04177]
CCR3 (116473551): C-C chemokine receptor type 3 isoform X1 [K04178]
CCR1 (116473553): C-C chemokine receptor type 1 [K04176]
CXCR6 (116473555): C-X-C chemokine receptor type 6 [K04191]
CCR9 (116473557): C-C chemokine receptor type 9 [K04184]
CCR8 (116473640): C-C chemokine receptor type 8 [K04183]
CX3CR1 (116473642): CX3C chemokine receptor 1 isoform X1 [K04192]
ACVR2B (116473656): activin receptor type-2B isoform X3 [K13596; EC 2.7.11.30]
TGFBR2 (116473711): TGF-beta receptor type-2 isoform X1 [K04388; EC 2.7.11.30]
CCR6 (116473807): C-C chemokine receptor type 6 [K04181]
116474111: C-C motif chemokine 3-like 1 [K05408]
CCL13 (116474116): C-C motif chemokine 13 [K16595]
CCL1 (116474117): C-C motif chemokine 1 [K05514]
TNFSF15 (116474266): tumor necrosis factor ligand superfamily member 15 [K05478]
CCL7 (116474481): C-C motif chemokine 7 [K05509]
116474482: C-C motif chemokine 2 isoform X1 [K14624]
CCL8 (116474484): C-C motif chemokine 8 [K16596]
CCL23 (116474518): C-C motif chemokine 23 isoform X1 [K05511]
CCL16 (116474522): C-C motif chemokine 16 [K21093]
CCL15 (116474523): C-C motif chemokine 15 [K05511]
CCL14 (116474524): C-C motif chemokine 14 isoform X2 [K21092]
CCL3L3 (116474525): C-C motif chemokine 3-like 1 [K05408]
116474526: C-C motif chemokine 4 [K12964]
CCL5 (116474527): C-C motif chemokine 5 [K12499]
CCL18 (116474528): C-C motif chemokine 18 [K21094]
NGFR (116474666): tumor necrosis factor receptor superfamily member 16 [K02583]
CSF3 (116474768): granulocyte colony-stimulating factor [K05423]
CCR7 (116474788): C-C chemokine receptor type 7 [K04182]
CCR10 (116474882): C-C chemokine receptor type 10 [K04185]
BMP3 (116474971): bone morphogenetic protein 3 [K05496]
CXCL13 (116475013): C-X-C motif chemokine 13 [K10032]
CNTFR (116475031): ciliary neurotrophic factor receptor subunit alpha isoform X1 [K05059]
116475080: C-X-C motif chemokine 1/2/3 [K05505]
CXCL1 (116475085): growth-regulated alpha protein [K05505]
PF4V1 (116475089): platelet factor 4 variant [K05407]
CXCL6 (116475091): C-X-C motif chemokine 6 [K05506]
IFNK (116475124): interferon kappa [K05441]
TGFBR1 (116475322): TGF-beta receptor type-1 isoform X1 [K04674; EC 2.7.11.30]
TNFSF8 (116475585): tumor necrosis factor ligand superfamily member 8 isoform X1 [K05471]
IL20RA (116476140): interleukin-20 receptor subunit alpha [K05136]
RELT (116476657): tumor necrosis factor receptor superfamily member 19L isoform X1 [K05156]
IL18 (116476942): interleukin-18 [K05482]
IL10RA (116476997): interleukin-10 receptor subunit alpha [K05134]
CXCR5 (116477029): C-X-C chemokine receptor type 5 [K04190]
IL31 (116477772): interleukin-31 [K22631]
TNFSF9 (116478334): tumor necrosis factor ligand superfamily member 9 [K05472]
CD70 (116478335): CD70 antigen [K05470]
TNFSF14 (116478337): tumor necrosis factor ligand superfamily member 14 isoform X1 [K05477]
EPOR (116478479): erythropoietin receptor [K05079]
IL27RA (116478587): interleukin-27 receptor subunit alpha [K19598]
IL12RB1 (116478688): interleukin-12 receptor subunit beta-1 isoform X3 [K05063]
GDF15 (116478702): growth/differentiation factor 15 [K05504]
GDF1 (116478721): embryonic growth/differentiation factor 1 [K05495]
GDF2 (116479132): growth/differentiation factor 2 [K05503]
GDF10 (116479139): growth/differentiation factor 10 [K22674]
IL11 (116479219): interleukin-11 isoform X1 [K05417]
IFNG (116479646): interferon gamma [K04687]
IL26 (116479648): interleukin-26 [K05446]
IL22 (116479649): interleukin-22 [K05445]
THPO (116479910): thrombopoietin isoform X1 [K06854]
IL2 (116479944): interleukin-2 [K05429]
IL21 (116479950): interleukin-21 [K05434]
IL1RAP (116479965): interleukin-1 receptor accessory protein isoform X1 [K04723]
IL15 (116480086): interleukin-15 isoform X2 [K05433]
IFNL1 (116480185): interferon lambda-1 [K05447]
INHBC (116480273): inhibin beta C chain [K22688]
GDF7 (116480374): growth/differentiation factor 7 [K20013]
CXCL17 (116480636): C-X-C motif chemokine 17 [K22627]
TGFB1 (116480647): transforming growth factor beta-1 proprotein [K13375]
116480691: interferon lambda 2/3 [K22669]
INHBE (116480870): inhibin beta E chain [K22689]
IL23A (116480912): interleukin-23 subunit alpha [K05426]
GDF11 (116480944): growth/differentiation factor 11 [K22679]
AMHR2 (116481001): anti-Muellerian hormone type-2 receptor isoform X1 [K04672; EC 2.7.11.30]
TNFSF10 (116481248): tumor necrosis factor ligand superfamily member 10 isoform X1 [K04721]
IFNAR1 (116481707): interferon alpha/beta receptor 1 [K05130]
IL16 (116482267): pro-interleukin-16 isoform X1 [K22628]
IFNAR2 (116482629): interferon alpha/beta receptor 2 isoform X1 [K05131]
IL10RB (116482630): interleukin-10 receptor subunit beta isoform X1 [K05135]
IFNGR2 (116482637): interferon gamma receptor 2 isoform X2 [K05133]
IL1R2 (116483129): interleukin-1 receptor type 2 isoform X2 [K04387]
IL1A (116483240): interleukin-1 alpha [K04383]
IL36G (116483270): interleukin-36 gamma [K05487]
IL1B (116483283): interleukin-1 beta [K04519]
EDAR (116483297): tumor necrosis factor receptor superfamily member EDAR isoform X2 [K05162]
IL1R1 (116483372): interleukin-1 receptor type 1 isoform X1 [K04386]
IL36R (116483421): interleukin-1 receptor-like 2 isoform X1 [K05172]
IL36RN (116483440): interleukin-36 receptor antagonist protein [K05483]
IL37 (116483485): interleukin-37 isoform X1 [K05485]
IL18R1 (116483489): interleukin-18 receptor 1 [K05173]
IL33R (116483490): interleukin-1 receptor-like 1 isoform X1 [K05171]
IL1RN (116483508): interleukin-1 receptor antagonist protein [K05481]
IL38 (116483511): interleukin-1 family member 10 isoform X1 [K05488]
EBI3 (116483550): interleukin-27 subunit beta [K24476]
IL18RAP (116483673): interleukin-18 receptor accessory protein isoform X1 [K05174]
BMP10 (116483674): bone morphogenetic protein 10 [K22670]
AMH (116484128): muellerian-inhibiting factor [K04665]
116484194: interleukin 36 beta [K05486]
TNFRSF13B (116484243): tumor necrosis factor receptor superfamily member 13B [K05150]
CSF2RA (116484577): LOW QUALITY PROTEIN: granulocyte-macrophage colony-stimulating factor receptor subunit alpha [K05066]
116484685: thymic stromal-derived lymphopoietin receptor [K05078]
IL25 (116484921): interleukin-25 [K05493]
BMP4 (116485021): bone morphogenetic protein 4 isoform X1 [K04662]
CCL20 (116809443): C-C motif chemokine 20 isoform X1 [K14625]
MSTN (116809500): growth/differentiation factor 8 [K05497]
LEP (116809673): leptin [K05424]
ACKR3 (116809722): atypical chemokine receptor 3 [K04304]
INHA (116810254): inhibin alpha chain [K05500]
CXCR1 (116810311): C-X-C chemokine receptor type 1 [K04175]
CXCR2 (116810312): C-X-C chemokine receptor type 2 [K05050]
BMPR2 (116810431): bone morphogenetic protein receptor type-2 isoform X1 [K04671; EC 2.7.11.30]
116810665: C-X-C chemokine receptor type 1 [K04175]
ACVR1 (116810778): activin receptor type-1 [K04675; EC 2.7.11.30]
ACVR1C (116810781): activin receptor type-1C isoform X1 [K13568; EC 2.7.11.30]
IL13RA2 (116811159): interleukin-13 receptor subunit alpha-2 [K05077]
IL13RA1 (116811166): interleukin-13 receptor subunit alpha-1 [K05076]
IL9R (116811223): interleukin-9 receptor [K05073]
BMP15 (116811297): bone morphogenetic protein 15 [K05498]
CCL24 (116811322): C-C motif chemokine 24 [K21097]
CCL26 (116811333): C-C motif chemokine 26 [K21096]
EDA2R (116811749): tumor necrosis factor receptor superfamily member 27 isoform X2 [K05163]
EDA (116811757): ectodysplasin-A isoform X1 [K05480]
CXCR3 (116811783): C-X-C chemokine receptor type 3 [K04188]
CD40LG (116812081): CD40 ligand [K03161]
INHBA (116812520): inhibin beta A chain [K04667]
GDF6 (116812677): growth/differentiation factor 6 [K20012]
TNFRSF18 (116812765): tumor necrosis factor receptor superfamily member 18 [K05154]
TNFRSF4 (116812766): tumor necrosis factor receptor superfamily member 4 isoform X1 [K05142]
TNFRSF25 (116812849): tumor necrosis factor receptor superfamily member 25 isoform X1 [K05160]
CCL21 (116812904): C-C motif chemokine 21 isoform X1 [K16062]
CCL19 (116812905): C-C motif chemokine 19 isoform X1 [K05512]
116812906: C-C motif chemokine 27 [K16598]
CCL27 (116812907): C-C motif chemokine 27 [K16598]
TNFRSF8 (116812939): tumor necrosis factor receptor superfamily member 8 isoform X1 [K05145]
TNFRSF1B (116812940): tumor necrosis factor receptor superfamily member 1B isoform X2 [K05141]
IFNLR1 (116813079): interferon lambda receptor 1 isoform X1 [K05140]
IL6 (116813186): interleukin-6 isoform X1 [K05405]
IL7 (116813340): interleukin-7 [K05431]
TNFRSF11B (116813544): tumor necrosis factor receptor superfamily member 11B [K05148]
IL11RA (116813769): interleukin-11 receptor subunit alpha [K05056]
TNFRSF9 (116813893): tumor necrosis factor receptor superfamily member 9 [K05146]
IL22RA1 (116813932): interleukin-22 receptor subunit alpha-1 isoform X1 [K05138]
